Organism: Rattus norvegicus (translated from human by orthology)

Regulation collected from pathway and interaction resources:
A0A8I5ZMQ8 induces transcription of [this gene product] [PAZAR, TRRUST, DoRothEA confidence A; PMID 11479593]
Binding partners, no direction known: Atxn1 [HPRD, Lit-BM-17, SPIKE; PMID 16713569]; Eya3 [HPRD, SPIKE; PMID 10490620, 16713569]

Target: Six5
Identifier: A0A0G2K7K3